A KEGG organism pathway
Organism: Alcaligenes faecalis ZD02 (Prokaryotes > Bacteria > Betaproteobacteria > Alcaligenes)
Derived from the reference map by orthology, which does not show that the pathway is active here.

## Reaction sequence 1
Step 1: 5-Phospho-alpha-D-ribose 1-diphosphate + L-Glutamine => 5-Phosphoribosylamine. 5-Phosphoribosylamine + Diphosphate + L-Glutamate <=> L-Glutamine + 5-Phospho-alpha-D-ribose 1-diphosphate + H2O (R01072, EC 2.4.2.14). Catalysed by amidophosphoribosyltransferase: UZ73_00475.
Step 2: 5-Phosphoribosylamine => 5'-Phosphoribosylglycinamide. ATP + 5-Phosphoribosylamine + Glycine <=> ADP + Orthophosphate + 5'-Phosphoribosylglycinamide (R04144, EC 6.3.4.13). Catalysed by phosphoribosylamine---glycine ligase: UZ73_02930.
Step 3: 5'-Phosphoribosylglycinamide => 5'-Phosphoribosyl-N-formylglycinamide. 10-Formyltetrahydrofolate + 5'-Phosphoribosylglycinamide <=> Tetrahydrofolate + 5'-Phosphoribosyl-N-formylglycinamide (R04325, EC 2.1.2.2). Catalysed by phosphoribosylglycinamide formyltransferase 1: UZ73_16740. Alternatively: Formate + ATP + 5'-Phosphoribosylglycinamide <=> ADP + Orthophosphate + 5'-Phosphoribosyl-N-formylglycinamide (R06974, EC 6.3.1.21). Catalysed by phosphoribosylglycinamide formyltransferase 2: UZ73_18835.
Step 4: 5'-Phosphoribosyl-N-formylglycinamide => 2-(Formamido)-N1-(5'-phosphoribosyl)acetamidine. ATP + 5'-Phosphoribosyl-N-formylglycinamide + L-Glutamine + H2O <=> ADP + Orthophosphate + 2-(Formamido)-N1-(5'-phosphoribosyl)acetamidine + L-Glutamate (R04463, EC 6.3.5.3). Catalysed by phosphoribosylformylglycinamidine synthase: UZ73_17080.
Step 5: 2-(Formamido)-N1-(5'-phosphoribosyl)acetamidine => Aminoimidazole ribotide. ATP + 2-(Formamido)-N1-(5'-phosphoribosyl)acetamidine <=> ADP + Orthophosphate + Aminoimidazole ribotide (R04208, EC 6.3.3.1). Catalysed by phosphoribosylformylglycinamidine cyclo-ligase: UZ73_06450.
Step 6: Aminoimidazole ribotide => 5-Carboxyamino-1-(5-phospho-D-ribosyl)imidazole. ATP + Aminoimidazole ribotide + HCO3- <=> ADP + Orthophosphate + 5-Carboxyamino-1-(5-phospho-D-ribosyl)imidazole (R07404, EC 6.3.4.18). Catalysed by 5-(carboxyamino)imidazole ribonucleotide synthase: UZ73_06915.
Step 7: 5-Carboxyamino-1-(5-phospho-D-ribosyl)imidazole <=> 1-(5-Phospho-D-ribosyl)-5-amino-4-imidazolecarboxylate (R07405, EC 5.4.99.18). Catalysed by 5-(carboxyamino)imidazole ribonucleotide mutase: UZ73_06920.
Step 8: 1-(5-Phospho-D-ribosyl)-5-amino-4-imidazolecarboxylate <=> 1-(5'-Phosphoribosyl)-5-amino-4-(N-succinocarboxamide)-imidazole. ATP + 1-(5-Phospho-D-ribosyl)-5-amino-4-imidazolecarboxylate + L-Aspartate <=> ADP + Orthophosphate + 1-(5'-Phosphoribosyl)-5-amino-4-(N-succinocarboxamide)-imidazole (R04591, EC 6.3.2.6). Catalysed by phosphoribosylaminoimidazole-succinocarboxamide synthase: UZ73_06925.
Step 9: 1-(5'-Phosphoribosyl)-5-amino-4-(N-succinocarboxamide)-imidazole <=> 1-(5'-Phosphoribosyl)-5-amino-4-imidazolecarboxamide. 1-(5'-Phosphoribosyl)-5-amino-4-(N-succinocarboxamide)-imidazole <=> Fumarate + 1-(5'-Phosphoribosyl)-5-amino-4-imidazolecarboxamide (R04559, EC 4.3.2.2). Catalysed by adenylosuccinate lyase: UZ73_02715.
Step 10: 1-(5'-Phosphoribosyl)-5-amino-4-imidazolecarboxamide => 1-(5'-Phosphoribosyl)-5-formamido-4-imidazolecarboxamide. 10-Formyltetrahydrofolate + 1-(5'-Phosphoribosyl)-5-amino-4-imidazolecarboxamide <=> Tetrahydrofolate + 1-(5'-Phosphoribosyl)-5-formamido-4-imidazolecarboxamide (R04560, EC 2.1.2.3). Catalysed by phosphoribosylaminoimidazolecarboxamide formyltransferase / IMP cyclohydrolase: purH (UZ73_04790).
Step 11: 1-(5'-Phosphoribosyl)-5-formamido-4-imidazolecarboxamide <=> IMP. IMP + H2O <=> 1-(5'-Phosphoribosyl)-5-formamido-4-imidazolecarboxamide (R01127, EC 3.5.4.10). Catalysed by phosphoribosylaminoimidazolecarboxamide formyltransferase / IMP cyclohydrolase: purH.

## Reaction sequence 2 (genes listed for only part of it)
Step 1: AMP => IMP. Reaction R00181. No gene is listed for this step.
Step 2: IMP => Inosine. IMP + H2O <=> Inosine + Orthophosphate (R01126, EC 3.1.3.5). Catalysed by 5'-nucleotidase: UZ73_10435; 5'/3'-nucleotidase: UZ73_00825.
Step 3: From the substrate of step 1: AMP => Adenosine. AMP + H2O <=> Adenosine + Orthophosphate (R00183, EC 3.1.3.5). Catalysed by 5'-nucleotidase: UZ73_10435; 5'/3'-nucleotidase: UZ73_00825.
Step 4: Adenosine => Inosine. Adenosine + H2O <=> Inosine + Ammonia (R01560, EC 3.5.4.4). Catalysed by purine-nucleoside/S-methyl-5'-thioadenosine phosphorylase / adenosine deaminase: UZ73_05280.
Step 5: Inosine <=> Hypoxanthine. Inosine + Orthophosphate <=> Hypoxanthine + alpha-D-Ribose 1-phosphate (R01863, EC 2.4.2.1). Catalysed by purine-nucleoside/S-methyl-5'-thioadenosine phosphorylase / adenosine deaminase: UZ73_05280.
Step 6: Hypoxanthine => Xanthine. Hypoxanthine + NAD+ + H2O <=> Xanthine + NADH + H+ (R01768, EC 1.17.1.4). Catalysed by xanthine dehydrogenase small subunit: UZ73_01820; xanthine dehydrogenase large subunit: UZ73_01825.
Step 7: Xanthine => Urate. Xanthine + NAD+ + H2O <=> Urate + NADH + H+ (R02103, EC 1.17.1.4). Catalysed by xanthine dehydrogenase small subunit: UZ73_01820; xanthine dehydrogenase large subunit: UZ73_01825.

## Reaction sequence 3
Step 1: IMP => Xanthosine 5'-phosphate. IMP + NAD+ + H2O <=> Xanthosine 5'-phosphate + NADH + H+ (R01130, EC 1.1.1.205). Catalysed by IMP dehydrogenase: UZ73_17085.
Step 2: Xanthosine 5'-phosphate => GMP. ATP + Xanthosine 5'-phosphate + Ammonia <=> AMP + Diphosphate + GMP (R01230, EC 6.3.5.2). Catalysed by GMP synthase (glutamine-hydrolysing): UZ73_00975, UZ73_04445, guaA (UZ73_17105). Alternatively: ATP + Xanthosine 5'-phosphate + L-Glutamine + H2O <=> AMP + Diphosphate + GMP + L-Glutamate (R01231, EC 6.3.5.2). Catalysed by GMP synthase (glutamine-hydrolysing): UZ73_00975, UZ73_04445, guaA.
Step 3: GMP <=> GDP. ATP + GMP <=> ADP + GDP (R00332, EC 2.7.4.8). Catalysed by guanylate kinase: UZ73_00710.
Step 4: GDP <=> GTP. ATP + GDP <=> ADP + GTP (R00330, EC 2.7.4.6). Catalysed by nucleoside-diphosphate kinase: UZ73_01945.

## Reaction sequence 4
Step 1: IMP => N6-(1,2-Dicarboxyethyl)-AMP. GTP + IMP + L-Aspartate <=> GDP + Orthophosphate + N6-(1,2-Dicarboxyethyl)-AMP (R01135, EC 6.3.4.4). Catalysed by adenylosuccinate synthase: UZ73_01875.
Step 2: N6-(1,2-Dicarboxyethyl)-AMP => AMP. N6-(1,2-Dicarboxyethyl)-AMP <=> Fumarate + AMP (R01083, EC 4.3.2.2). Catalysed by adenylosuccinate lyase: UZ73_02715.
Step 3: AMP <=> ADP. ATP + AMP <=> 2 ADP (R00127, EC 2.7.4.3). Catalysed by adenylate kinase: UZ73_16575.
Step 4: ADP <=> ATP. ATP + NDP <=> ADP + Nucleoside triphosphate (R00331, EC 2.7.4.6). Catalysed by nucleoside-diphosphate kinase: UZ73_01945.

## Reaction sequence 5
Step 1: ADP => dADP. dADP + Thioredoxin disulfide + H2O <=> Thioredoxin + ADP (R02017, EC 1.17.4.1). Catalysed by ribonucleoside-diphosphate reductase alpha chain: UZ73_06760; ribonucleoside-diphosphate reductase beta chain: UZ73_06755.
Step 2: dADP <=> dATP. ATP + dADP <=> ADP + dATP (R01137, EC 2.7.4.6). Catalysed by nucleoside-diphosphate kinase: UZ73_01945.
Step 3: New starting compound: GDP => dGDP. dGDP + Thioredoxin disulfide + H2O <=> GDP + Thioredoxin (R02019, EC 1.17.4.1). Catalysed by ribonucleoside-diphosphate reductase alpha chain: UZ73_06760; ribonucleoside-diphosphate reductase beta chain: UZ73_06755.
Step 4: dGDP <=> dGTP. ATP + dGDP <=> ADP + dGTP (R01857, EC 2.7.4.6). Catalysed by nucleoside-diphosphate kinase: UZ73_01945.
Step 5: New starting compound: CDP => dCDP. dCDP + Thioredoxin disulfide + H2O <=> Thioredoxin + CDP (R02024, EC 1.17.4.1). Catalysed by ribonucleoside-diphosphate reductase alpha chain: UZ73_06760; ribonucleoside-diphosphate reductase beta chain: UZ73_06755.
Step 6: dCDP => dCTP. ATP + dCDP <=> ADP + dCTP (R02326, EC 2.7.4.6). Catalysed by nucleoside-diphosphate kinase: UZ73_01945.
Step 7: New starting compound: UDP => dUDP. dUDP + Thioredoxin disulfide + H2O <=> Thioredoxin + UDP (R02018, EC 1.17.4.1). Catalysed by ribonucleoside-diphosphate reductase alpha chain: UZ73_06760; ribonucleoside-diphosphate reductase beta chain: UZ73_06755.
Step 8: dUDP => dUTP. ATP + dUDP <=> ADP + dUTP (R02331, EC 2.7.4.6). Catalysed by nucleoside-diphosphate kinase: UZ73_01945.

## Reaction sequence 6
Step 1: GMP => Guanosine. GMP + H2O <=> Guanosine + Orthophosphate (R01227, EC 3.1.3.5). Catalysed by 5'-nucleotidase: UZ73_10435; 5'/3'-nucleotidase: UZ73_00825.
Step 2: Guanosine <=> Guanine. Guanosine + Orthophosphate <=> Guanine + alpha-D-Ribose 1-phosphate (R02147, EC 2.4.2.1). Catalysed by purine-nucleoside/S-methyl-5'-thioadenosine phosphorylase / adenosine deaminase: UZ73_05280.
Step 3: Guanine => Xanthine. Guanine + H2O <=> Xanthine + Ammonia (R01676, EC 3.5.4.3). Catalysed by guanine deaminase: UZ73_01835, UZ73_07960.
Step 4: Xanthine => Urate. Reaction R02103 (UZ73_01820, UZ73_01825), as in step 7 of reaction sequence 2.

## Reaction sequence 7 (genes listed for only part of it)
Step 1: Xanthine => Urate. Reaction R02103 (UZ73_01820, UZ73_01825), as in step 7 of reaction sequence 2.
Step 2: Urate => 5-Hydroxyisourate. Reaction R02106 or R09514. No gene is listed for this step.
Step 3: 5-Hydroxyisourate => 5-Hydroxy-2-oxo-4-ureido-2,5-dihydro-1H-imidazole-5-carboxylate. 5-Hydroxyisourate + H2O <=> 5-Hydroxy-2-oxo-4-ureido-2,5-dihydro-1H-imidazole-5-carboxylate (R06601, EC 3.5.2.17). Catalysed by 5-hydroxyisourate hydrolase: UZ73_02000.
Step 4: 5-Hydroxy-2-oxo-4-ureido-2,5-dihydro-1H-imidazole-5-carboxylate => (S)-Allantoin. 5-Hydroxy-2-oxo-4-ureido-2,5-dihydro-1H-imidazole-5-carboxylate <=> (S)-Allantoin + CO2 (R06604, EC 4.1.1.97). Catalysed by 2-oxo-4-hydroxy-4-carboxy-5-ureidoimidazoline decarboxylase: UZ73_07790.
Step 5: (S)-Allantoin <=> Allantoate. (S)-Allantoin + H2O <=> Allantoate (R02425, EC 3.5.2.5). Catalysed by allantoinase: UZ73_08965; allantoinase: UZ73_01990.
Step 6: Allantoate <=> Urea. Reaction R02422. No gene is listed for this step.

## Further reactions
  D-Ribose 5-phosphate => 5-Phospho-alpha-D-ribose 1-diphosphate. ATP + D-Ribose 5-phosphate <=> AMP + 5-Phospho-alpha-D-ribose 1-diphosphate (R01049, EC 2.7.6.1). Catalysed by ribose-phosphate pyrophosphokinase: UZ73_07680.
  1-(5'-Phosphoribosyl)-5-amino-4-imidazolecarboxamide <=> 5-Amino-4-imidazolecarboxyamide. 1-(5'-Phosphoribosyl)-5-amino-4-imidazolecarboxamide + Diphosphate <=> 5-Amino-4-imidazolecarboxyamide + 5-Phospho-alpha-D-ribose 1-diphosphate (R04378, EC 2.4.2.7). Catalysed by adenine phosphoribosyltransferase: UZ73_13195.
  AMP => Adenine. AMP + H2O <=> Adenine + D-Ribose 5-phosphate (R00182, EC 3.2.2.4). Catalysed by AMP nucleosidase: UZ73_10065.
  Adenine => Hypoxanthine. Adenine + H2O <=> Hypoxanthine + Ammonia (R01244, EC 3.5.4.2). Catalysed by adenine deaminase: UZ73_05620.
  dAMP <=> dADP. ATP + dAMP <=> ADP + dADP (R01547, EC 2.7.4.3). Catalysed by adenylate kinase: UZ73_16575.
  dAMP <=> Deoxyadenosine. dAMP + H2O <=> Deoxyadenosine + Orthophosphate (R02088, EC 3.1.3.5). Catalysed by 5'-nucleotidase: UZ73_10435; 5'/3'-nucleotidase: UZ73_00825.
  AMP <=> Adenine. AMP + Diphosphate <=> Adenine + 5-Phospho-alpha-D-ribose 1-diphosphate (R00190, EC 2.4.2.7). Catalysed by adenine phosphoribosyltransferase: UZ73_13195.
  Adenosine <=> AMP. ATP + Adenosine <=> ADP + AMP (R00185, EC 2.7.1.20). Catalysed by adenosine kinase: UZ73_13780.
  Adenosine <=> Adenine. Adenosine + Orthophosphate <=> Adenine + alpha-D-Ribose 1-phosphate (R01561, EC 2.4.2.1). Catalysed by purine-nucleoside/S-methyl-5'-thioadenosine phosphorylase / adenosine deaminase: UZ73_05280.
  Xanthosine 5'-phosphate => Xanthosine. Xanthosine 5'-phosphate + H2O <=> Xanthosine + Orthophosphate (R02719, EC 3.1.3.5). Catalysed by 5'-nucleotidase: UZ73_10435; 5'/3'-nucleotidase: UZ73_00825.
  (S)-Ureidoglycine => (S)-Ureidoglycolate. (S)-Ureidoglycine + H2O <=> (S)-Ureidoglycolate + Ammonia (R05554, EC 3.5.3.26). Catalysed by (S)-ureidoglycine aminohydrolase: UZ73_07955.
  (S)-Ureidoglycolate <=> Urea + Glyoxylate. (S)-Ureidoglycolate <=> Glyoxylate + Urea (R00776, EC 4.3.2.3). Catalysed by ureidoglycolate lyase: UZ73_07490, UZ73_07795.
  Oxalureate => Oxamate + Carbamoyl phosphate. Carbamoyl phosphate + Oxamate <=> Orthophosphate + Oxalureate (R02937, EC 2.1.3.5). Catalysed by oxamate carbamoyltransferase: UZ73_15815.
  ADP => P1,P4-Bis(5'-adenosyl)tetraphosphate. ADP + ATP <=> Orthophosphate + P1,P4-Bis(5'-adenosyl)tetraphosphate (R00126, EC 2.7.7.53). Catalysed by sulfate adenylyltransferase (ADP) / ATP adenylyltransferase: UZ73_08730.
  P1,P4-Bis(5'-adenosyl)tetraphosphate => ADP. P1,P4-Bis(5'-adenosyl)tetraphosphate + H2O <=> 2 ADP (R00125, EC 3.6.1.41). Catalysed by bis(5'-nucleosyl)-tetraphosphatase (symmetrical): UZ73_13710.
  3',5'-Cyclic AMP => AMP. 3',5'-Cyclic AMP + H2O <=> AMP (R00191, EC 3.1.4.53). Catalysed by 3',5'-cyclic-AMP phosphodiesterase: UZ73_08225, UZ73_16490.
  ATP => dATP. ATP + Formate <=> dATP + CO2 + H2O (R11634, EC 1.1.98.6). Catalysed by ribonucleoside-triphosphate reductase (formate): UZ73_09290.
  dGTP => dGMP. dGTP + H2O <=> dGMP + Diphosphate (R01855, EC 3.6.1.-). Catalysed by XTP/dITP diphosphohydrolase: UZ73_18570.
  dGMP <=> Deoxyguanosine. dGMP + H2O <=> Deoxyguanosine + Orthophosphate (R01968, EC 3.1.3.5). Catalysed by 5'-nucleotidase: UZ73_10435; 5'/3'-nucleotidase: UZ73_00825.
  dGMP <=> dGDP. ATP + dGMP <=> ADP + dGDP (R02090, EC 2.7.4.8). Catalysed by guanylate kinase: UZ73_00710.
  N6-Succino-2-amino-2'-deoxyadenylate => dZMP. N6-Succino-2-amino-2'-deoxyadenylate <=> dZMP + Fumarate (R12851, EC 4.3.2.2). Catalysed by adenylosuccinate lyase: UZ73_02715.
  dZMP => dZDP. dZMP + ATP <=> dZDP + ADP (R12852, EC 2.7.4.8). Catalysed by guanylate kinase: UZ73_00710.
  dZDP => dZTP. dZDP + ATP <=> dZTP + ADP (R12853, EC 2.7.4.6). Catalysed by nucleoside-diphosphate kinase: UZ73_01945.
  dGTP => Deoxyguanosine. dGTP + H2O <=> Deoxyguanosine + Triphosphate (R01856, EC 3.1.5.1). Catalysed by dGTPase: UZ73_11335.
  GTP => Guanosine 3'-diphosphate 5'-triphosphate. ATP + GTP <=> AMP + Guanosine 3'-diphosphate 5'-triphosphate (R00429, EC 2.7.6.5). Catalysed by GTP pyrophosphokinase: UZ73_03410; GTP diphosphokinase / guanosine-3',5'-bis(diphosphate) 3'-diphosphatase: UZ73_00720.
  Guanosine 3'-diphosphate 5'-triphosphate <=> Guanosine 3',5'-bis(diphosphate). Guanosine 3'-diphosphate 5'-triphosphate + H2O <=> Guanosine 3',5'-bis(diphosphate) + Orthophosphate (R03409, EC 3.6.1.11, 3.6.1.40). Catalysed by exopolyphosphatase / guanosine-5'-triphosphate,3'-diphosphate pyrophosphatase: UZ73_06160.
  Guanosine 3',5'-bis(diphosphate) <=> GDP. Guanosine 3',5'-bis(diphosphate) + H2O <=> GDP + Diphosphate (R00336, EC 3.1.7.2). Catalysed by GTP diphosphokinase / guanosine-3',5'-bis(diphosphate) 3'-diphosphatase: UZ73_00720.
  GTP => dGTP. GTP + Formate <=> dGTP + CO2 + H2O (R11633, EC 1.1.98.6). Catalysed by ribonucleoside-triphosphate reductase (formate): UZ73_09290.
  IDP <=> ITP. ATP + IDP <=> ADP + ITP (R00722, EC 2.7.4.6). Catalysed by nucleoside-diphosphate kinase: UZ73_01945.
  ITP => IMP. ITP + H2O <=> IMP + Diphosphate (R00720, EC 3.6.1.66). Catalysed by XTP/dITP diphosphohydrolase: UZ73_18570.
  alpha-D-Ribose 1-phosphate <=> D-Ribose 5-phosphate (R01057, EC 5.4.2.2). Catalysed by phosphomannomutase / phosphoglucomutase: UZ73_07745.
  XTP => Xanthosine 5'-phosphate. XTP + H2O <=> Xanthosine 5'-phosphate + Diphosphate (R02720, EC 3.6.1.66). Catalysed by XTP/dITP diphosphohydrolase: UZ73_18570.
  dIDP <=> dITP. ATP + dIDP <=> ADP + dITP (R03530, EC 2.7.4.6). Catalysed by nucleoside-diphosphate kinase: UZ73_01945.
  dITP => 2'-Deoxyinosine 5'-phosphate. dITP + H2O <=> 2'-Deoxyinosine 5'-phosphate + Diphosphate (R03531, EC 3.6.1.66). Catalysed by XTP/dITP diphosphohydrolase: UZ73_18570.
  3'-AMP => Adenosine. 3'-AMP + H2O <=> Adenosine + Orthophosphate (R01562, EC 3.1.3.6). Catalysed by 5'/3'-nucleotidase: UZ73_00825.
  Guanosine 3'-phosphate => Guanosine. Guanosine 3'-phosphate + H2O <=> Guanosine + Orthophosphate (R02148, EC 3.1.3.6). Catalysed by 5'/3'-nucleotidase: UZ73_00825.
  Sulfate => Adenylyl sulfate. ATP + Sulfate <=> Diphosphate + Adenylyl sulfate (R00529, EC 2.7.7.4). Catalysed by sulfate adenylyltransferase subunit 1: UZ73_14965; sulfate adenylyltransferase subunit 2: UZ73_14970; sulfate adenylyltransferase: UZ73_02605.
  Adenylyl sulfate => P1,P4-Bis(5'-adenosyl)tetraphosphate. Adenylyl sulfate + ATP <=> Sulfate + P1,P4-Bis(5'-adenosyl)tetraphosphate (R01618, EC 2.7.7.53). Catalysed by sulfate adenylyltransferase (ADP) / ATP adenylyltransferase: UZ73_08730.

This pathway is Purine metabolism - Alcaligenes faecalis ZD02.
KEGG pathway afa00230
Class: Metabolism > Nucleotide metabolism

## Modules complete in this genome
  De novo purine biosynthesis, PRPP + glutamine => IMP (M00048)
  Adenine ribonucleotide biosynthesis, IMP => ADP,ATP (M00049)
  Guanine ribonucleotide biosynthesis, IMP => GDP,GTP (M00050)
  Deoxyribonucleotide biosynthesis, ADP/GDP/CDP/UDP => dATP/dGTP/dCTP/dUTP (M00053)
  PRPP biosynthesis, ribose-5P => PRPP (M00005)
  Guanine ribonucleotide degradation, GMP => Urate (M00959)
  Adenine ribonucleotide degradation, AMP => Urate (M00958)
